PHAs Metabolism in Thiorhodococcus drewsii AZ1
Subsystem of EMBL GEMs Thiorhodococcus drewsii AZ1, a genome-scale metabolic model of Thiorhodococcus drewsii AZ1. It holds 10 reactions and 1 gene.
The model file names no subsystems; reactions are grouped by the subsystem or pathway that their identifiers have in BiGG, VMH, KEGG or MetaCyc, so a group may be only a fragment of its pathway.

1. 3 Hydroxyacyl ACPCoA Transacylase (3HAACOAT100)
   (R)-3-Hydroxydecanoyl-[acyl-carrier protein] + Coenzyme A ⇌ Acyl carrier protein + (R)-Hydroxydecanoyl-CoA  (cytosol)

2. 3 Hydroxyacyl ACPCoA Transacylase (3HAACOAT120)
   (R)-3-Hydroxydodecanoyl-[acyl-carrier protein] + Coenzyme A ⇌ Acyl carrier protein + (R)-3-Hydroxydodecanoyl-CoA  (cytosol)

3. 3 Hydroxyacyl ACPCoA Transacylase (3HAACOAT140)
   (R)-3-Hydroxytetradecanoyl-[acyl-carrier protein] + Coenzyme A ⇌ Acyl carrier protein + (R)-3-hydroxytetradecanoyl-coa  (cytosol)

4. 3 Hydroxyacyl ACPCoA Transacylase (3HAACOAT60)
   (R)-3-Hydroxyhexanoyl-[acyl-carrier protein] + Coenzyme A ⇌ Acyl carrier protein + (R)-Hydroxyhexanoyl-CoA  (cytosol)

5. 3 Hydroxyacyl ACPCoA Transacylase (3HAACOAT80)
   (R)-3-Hydroxyoctanoyl-[acyl-carrier protein] + Coenzyme A ⇌ Acyl carrier protein + (R)-Hydroxyoctanoyl-CoA  (cytosol)

6. 3R  3 Hydroxyacyl CoANADP oxidoreductase (RHACOAR80), EC 1.1.1.36
   3-Oxooctanoyl-CoA + H+ + Nicotinamide adenine dinucleotide phosphate - reduced ⇌ Nicotinamide adenine dinucleotide phosphate + (R)-Hydroxyoctanoyl-CoA  (cytosol)
   Genes: WP_007039113.1

7. 3R  3 Hydroxyacyl CoANADP oxidoreductase (RHACOAR60), EC 1.1.1.36
   3-Oxohexanoyl-CoA + H+ + Nicotinamide adenine dinucleotide phosphate - reduced ⇌ Nicotinamide adenine dinucleotide phosphate + (R)-Hydroxyhexanoyl-CoA  (cytosol)
   Genes: WP_007039113.1

8. 3R  3 Hydroxyacyl CoANADP oxidoreductase (RHACOAR140), EC 1.1.1.36
   3-Oxotetradecanoyl-CoA + H+ + Nicotinamide adenine dinucleotide phosphate - reduced ⇌ Nicotinamide adenine dinucleotide phosphate + (R)-3-hydroxytetradecanoyl-coa  (cytosol)
   Genes: WP_007039113.1

9. R  Hydroxyacyl CoANADP oxidoreductase (RHACOAR120)
   3-Oxododecanoyl-CoA + H+ + Nicotinamide adenine dinucleotide phosphate - reduced ⇌ Nicotinamide adenine dinucleotide phosphate + (R)-3-Hydroxydodecanoyl-CoA  (cytosol)
   Genes: WP_007039113.1

10. 3R  3 Hydroxyacyl CoANADP oxidoreductase (RHACOAR100), EC 1.1.1.36
   3-Oxodecanoyl-CoA + H+ + Nicotinamide adenine dinucleotide phosphate - reduced ⇌ Nicotinamide adenine dinucleotide phosphate + (R)-Hydroxydecanoyl-CoA  (cytosol)
   Genes: WP_007039113.1